# Cell cycle organisation > mitosis and meiosis > meiotic recombination > meiotic crossover > class II interference-insensitive crossover pathway > MUS81-dependent pathway > MUS81-EME1 Holliday junction cleavage heterodimer > component MUS81

Organism: Elaeis guineensis
Source: MapMan bin assignment (PLAZA 5.0)

Genes assigned to this bin (2):
- p5.00_sc00158_p0026
- p5.00_sc00158_p0027

Identifier: 13.3.5.5.2.1.1.1
Parent bin: Cell cycle organisation > mitosis and meiosis > meiotic recombination > meiotic crossover > class II interference-insensitive crossover pathway > MUS81-dependent pathway > MUS81-EME1 Holliday junction cleavage heterodimer
